Organism: Hyphomonas chukchiensis. Proteins placed by automatic annotation (unreviewed entries).

Member: glycine hydroxymethyltransferase (EC 2.1.2.1); D-alanine 2-hydroxymethyltransferase (EC 2.1.2.7). Genes: glyA (HY30_09035, A0A062UBJ9)
  (6R)-5,10-methylene-5,6,7,8-tetrahydrofolate + glycine + H2O = (6S)-5,6,7,8-tetrahydrofolate + L-serine [RHEA:15481]
  (6R)-5,10-methylene-5,6,7,8-tetrahydrofolate + D-alanine + H2O = 2-methylserine + (6S)-5,6,7,8-tetrahydrofolate [RHEA:10064]
Member: methylenetetrahydrofolate reductase (NADH) (EC 1.5.1.54); methylenetetrahydrofolate reductase [NAD(P)H] (EC 1.5.1.20). Genes: HY30_07325 (A0A062UEB8)
  (6S)-5-methyl-5,6,7,8-tetrahydrofolate + NAD(+) = (6R)-5,10-methylene-5,6,7,8-tetrahydrofolate + NADH + H(+) [RHEA:19821]
Member: formate--tetrahydrofolate ligase (EC 6.3.4.3). Genes: fhs (HY30_05460, A0A062UNE0)
  (6S)-5,6,7,8-tetrahydrofolate + formate + ATP = (6R)-10-formyltetrahydrofolate + ADP + phosphate [RHEA:20221]
Member: methenyltetrahydrofolate cyclohydrolase (EC 3.5.4.9); methylenetetrahydrofolate dehydrogenase (NADP(+)) (EC 1.5.1.5). Genes: folD (HY30_17475, A0A062ULX6)
  (6R)-5,10-methenyltetrahydrofolate + H2O = (6R)-10-formyltetrahydrofolate + H(+) [RHEA:23700]
  (6R)-5,10-methylene-5,6,7,8-tetrahydrofolate + NADP(+) = (6R)-5,10-methenyltetrahydrofolate + NADPH [RHEA:22812]

Pathway: tetrahydrofolate interconversion (one-carbon metabolism) in Hyphomonas chukchiensis.
